One subsystem of EMBL GEMs Streptococcus ferus DSM 20646, a genome-scale metabolic model of Streptococcus ferus DSM 20646: 4 reactions and 4 genes.
The model file names no subsystems; reactions are grouped by the subsystem or pathway that their identifiers have in BiGG, VMH, KEGG or MetaCyc, so a group may be only a fragment of its pathway.

- Dihydroxyacetone phosphate -> Methylglyoxal + Phosphate in the cytosol. Methylglyoxal synthase (EC 4.2.3.3), spontaneous (no gene).
- H+ + Methylglyoxal + Nicotinamide adenine dinucleotide phosphate - reduced -> Acetol + Nicotinamide adenine dinucleotide phosphate in the cytosol. Aldose reductase (methylglyoxal) (EC 1.1.1.-), encoded by DQL21_RS05140 or DQL21_RS00390.
- Reduced glutathione + Methylglyoxal -> (R)-S-Lactoylglutathione in the cytosol. Lactoylglutathione lyase (EC 4.4.1.5), encoded by gloA.
- H2O + (R)-S-Lactoylglutathione -> Reduced glutathione + H+ + D-Lactate in the cytosol. Hydroxyacylglutathione hydrolase (EC 3.1.2.6), encoded by DQL21_RS06475.

Subsystem: Methylglyoxal Metabolism